Type II secretion/Type IV pili in Simiduia agarivorans SA1 DSM 21679

Genome GCF_000305785.2 (Gammaproteobacteria); 21 of 27 orthologous groups present.

- FimT, Type IV pilus assembly protein FimT or FimU (COG4970): M5M_RS19475 (WP_015047086.1, 177 aa)
- GspC, Type II secretion system/type IV pili GspC/PulC/PilP protein, contains PDZ domain (COG3031): M5M_RS11960 (WP_015047758.1, 294 aa)
- GspD, Type II/type III secretion systems/type IV pilus secretin GspD/PulD/PilQ/YscC/InvG/EscC/HrcC,GspD/ SctC family (COG1450): M5M_RS03160 (WP_015046021.1, 271 aa), M5M_RS04240 (WP_015046231.1, 560 aa), M5M_RS11955 (WP_016389383.1, 667 aa)
- GspE, Type II secretion system/type IV pilus assembly ATPase GspE/PulE/PilB (COG2804): M5M_RS04225 (WP_016389214.1, 579 aa), M5M_RS11950 (WP_015047757.1, 477 aa), M5M_RS13390 (WP_024330512.1, 590 aa), M5M_RS17575 (WP_015048858.1, 576 aa)
- GspF, Type II secretion system/type IV pilus membrane platform protein GspF/PulF/PilC (COG1459): M5M_RS04220 (WP_015046227.1, 407 aa), M5M_RS17570 (WP_015048857.1, 411 aa), M5M_RS20780 (WP_244431029.1, 67 aa), M5M_RS20785 (WP_244431030.1, 113 aa), M5M_RS20790 (WP_244431031.1, 253 aa)
- GspL, Type II secretion system/type IV pilus alignment protein GspL/PulL/PilM (COG4972): M5M_RS04260 (WP_015046235.1, 308 aa), M5M_RS14445 (WP_024330466.1, 356 aa)
- GspM, Type II secretion system/type IV pilus alignment protein GspM/PulM/PilN (COG3166): M5M_RS14450 (WP_015048233.1, 189 aa)
- GspN, Type II secretion system protein GspN/PulN (COG6001): M5M_RS19605 (WP_015047750.1, 259 aa)
- GspO, Type II secretion system/type IV prepilin peptidase GspO/PulO/PilD (COG1989): M5M_RS17565 (WP_144062570.1, 286 aa)
- GspO, Type II secretion system/type IV prepilin peptidase GspO/PulO/PilD (COG2165): M5M_RS00990 (WP_029879781.1, 163 aa), M5M_RS04200 (WP_015046223.1, 155 aa), M5M_RS04205 (WP_015046224.1, 137 aa), M5M_RS08045 (WP_169528917.1, 134 aa), M5M_RS11930 (WP_015047754.1, 121 aa), M5M_RS11940 (WP_015047756.1, 149 aa), M5M_RS20945 (WP_015046225.1, 154 aa), M5M_RS21000 (WP_015047508.1, 171 aa)
- ComE, Type II secretion system/DNA uptake membrane channel ComE/HofQ (COG4796): M5M_RS14465 (WP_015048236.1, 723 aa)
- PilO, Type II secretion system/type IV pilus alignment protein PilO (COG3167): M5M_RS14455 (WP_016389624.1, 204 aa)
- FimV, Type IV pilus assembly protein FimV (COG3170): M5M_RS00585 (WP_015045525.1, 998 aa)
- PilE, Type IV pilus minor pilin/pseudopilin PilE (COG4968): M5M_RS08490 (WP_015047080.1, 152 aa), M5M_RS17580 (WP_015048859.1, 146 aa)
- PilF, Type IV pilus assembly pilotin PilF, contains TPR repeats (COG3063): M5M_RS04710 (WP_015046321.1, 252 aa), M5M_RS05935 (WP_016389251.1, 532 aa), M5M_RS08735 (WP_015047129.1, 879 aa), M5M_RS09215 (WP_015047219.1, 577 aa), M5M_RS11880 (WP_015047746.1, 237 aa)
- PilJ, PilJ domain of type IV pilus chemoreceptor PilJ (COG6004): M5M_RS14920 (WP_015048326.1, 256 aa)
- PilT, Type IV pilus retraction ATPase PilT/PilU (COG2805): M5M_RS11155 (WP_016389360.1, 344 aa)
- PilV, Type IV pilus minor pilin/pseudopilin PilV (COG4967): M5M_RS08515 (WP_024330507.1, 166 aa)
- PilW, Type IV pilus minor pilin/pseudopilin PilW (COG4966): M5M_RS08510 (WP_029880149.1, 333 aa)
- PilX, Type IV pilus assembly protein PilX (COG4726): M5M_RS08505 (WP_015047083.1, 201 aa)
- PilY1, Type IV pilus tip-associated adhesin PilY1 (COG3419): M5M_RS08500 (WP_016389309.1, 1115 aa)
Not found in this genome: EpsS (COG6003), GspS (COG6002), PulJ (COG4795), PilA (COG4969), PilX2 (COG6006), PilY2 (COG6005)
